Galactose metabolism in Treponema azotonutricium ZAS 9
Subsystem of EMBL GEMs Treponema azotonutricium ZAS 9, a genome-scale metabolic model of Treponema azotonutricium ZAS 9. It holds 4 reactions and 1 gene.
The model file names no subsystems; reactions are grouped by the subsystem or pathway that their identifiers have in BiGG, VMH, KEGG or MetaCyc, so a group may be only a fragment of its pathway.

- Alpha-D-Galactose 1-phosphate + H+ + UTP <=> Diphosphate + UDPgalactose in the cytosol. Galactose 1 phosphate uridylyltransferase (EC 2.7.7.64), no gene assigned.
- H2O + Raffinose => D-Galactose + Sucrose in the cytosol. Raffinose galactohydrolase (EC 3.2.1.22), encoded by WP_015709766.1.
- H2O + Tryptophanyl-beta-D-glucuronide => D-Glucuronate + H+ + L-Tryptophan in the cytosol. Beta-glucuronidase (tryptophanyl), no gene assigned.
- L-Tryptophan + UDP-D-glucuronate <=> UDP + Tryptophanyl-beta-D-glucuronide in the cytosol. Glucuronosyltransferase (tryptophanyl), no gene assigned.